Starch and sucrose metabolism in Clostridium taeniosporum 1 k
Subsystem of EMBL GEMs Clostridium taeniosporum 1 k, a genome-scale metabolic model of Clostridium taeniosporum 1 k. It holds 4 reactions and 4 genes.
The model file names no subsystems; reactions are grouped by the subsystem or pathway that their identifiers have in BiGG, VMH, KEGG or MetaCyc, so a group may be only a fragment of its pathway.

1. Beta-fructofuranosidase (FFSD1r)
   H2O + Alpha,alpha'-Trehalose 6-phosphate → D-Fructose + D-Glucose 6-phosphate  (cytosol)
   Genes: WP_069680687.1

2. Maltose 6  phosphate glucosidase (MAL6PG), EC 3.2.1.122
   H2O + Maltose 6'-phosphate → D-Glucose 6-phosphate + D-Glucose  (cytosol)
   Genes: WP_069680687.1

3. Alpha glucosidase (MALT), EC 3.2.1.20
   H2O + Maltose → 2 D-Glucose  (cytosol)
   Genes: WP_069678483.1 or WP_069679184.1

4. Alpha,alpha-trehalase (TREHe), EC 3.2.1.28
   H2O + Trehalose → 2 D-Glucose  (extracellular space)
   Genes: WP_069679535.1

Genes: WP_069680687.1, WP_069678483.1, WP_069679184.1, WP_069679535.1